Coenzyme A biosynthesis in Agrococcus jejuensis

Class: Cofactor biosynthesis. Proteins placed by automatic annotation (unreviewed entries).

Sub-pathway: CoA from (R)-pantothenate
Step 1 of 5: pantothenate kinase (EC 2.7.1.33). Genes: coaA (SAMN04489720_0966, A0A1G8BJT1)
  (R)-pantothenate + ATP = (R)-4'-phosphopantothenate + ADP + H(+) [RHEA:16373]
Step 3 of 5: phosphopantothenoylcysteine decarboxylase (EC 4.1.1.36); phosphopantothenate--cysteine ligase (CTP) (EC 6.3.2.5). Genes: coaBC (SAMN04489720_0059, A0A1G7ZRJ2)
  N-[(R)-4-phosphopantothenoyl]-L-cysteine + H(+) = (R)-4'-phosphopantetheine + CO2 [RHEA:16793]
  (R)-4'-phosphopantothenate + L-cysteine + CTP = N-[(R)-4-phosphopantothenoyl]-L-cysteine + CMP + diphosphate + H(+) [RHEA:19397]
Step 4 of 5: pantetheine-phosphate adenylyltransferase (EC 2.7.7.3). Genes: coaD (SAMN04489720_0619, A0A1G8B209)
  (R)-4'-phosphopantetheine + ATP + H(+) = 3'-dephospho-CoA + diphosphate [RHEA:19801]
Step 5 of 5: dephospho-CoA kinase (EC 2.7.1.24). Genes: coaE (SAMN04489720_0025, A0A1G7ZMI2)
  3'-dephospho-CoA + ATP = ADP + CoA + H(+) [RHEA:18245]
